Lipid IV(A) biosynthesis in Methylacidimicrobium tartarophylax

Class: Glycolipid biosynthesis. Proteins placed by automatic annotation (unreviewed entries).

Sub-pathway: lipid IV(A) from (3R)-3-hydroxytetradecanoyl-[acyl-carrier-protein] and UDP-N-acetyl-alpha-D-glucosamine
Step 1 of 6: acyl-[acyl-carrier-protein]--UDP-N-acetylglucosamine O-acyltransferase (EC 2.3.1.129). Genes: lpxA (MAMT_00249, A0A5E6MGU6)
  a (3R)-hydroxyacyl-[ACP] + UDP-N-acetyl-alpha-D-glucosamine = a UDP-3-O-[(3R)-3-hydroxyacyl]-N-acetyl-alpha-D-glucosamine + holo-[ACP] [RHEA:67812]
Step 2 of 6: UDP-3-O-acyl-N-acetylglucosamine deacetylase (EC 3.5.1.108); 3-hydroxyacyl-[acyl-carrier-protein] dehydratase (EC 4.2.1.59). Genes: lpxC-fabZ (MAMT_00248, A0A5E6MAC3)
  a UDP-3-O-[(3R)-3-hydroxyacyl]-N-acetyl-alpha-D-glucosamine + H2O = a UDP-3-O-[(3R)-3-hydroxyacyl]-alpha-D-glucosamine + acetate [RHEA:67816]
  a (3R)-hydroxyacyl-[ACP] = a (2E)-enoyl-[ACP] + H2O [RHEA:13097]
Step 6 of 6: tetraacyldisaccharide 4'-kinase (EC 2.7.1.130). Genes: lpxK (MAMT_00578, A0A5E6MAF3)
  a lipid A disaccharide + ATP = a lipid IVA + ADP + H(+) [RHEA:67840]
